Organism: Undibacter mobilis. Proteins placed by automatic annotation (unreviewed entries).

Member: alpha,alpha-trehalose-phosphate synthase (UDP-forming) (EC 2.4.1.15). Genes: otsA (DXH78_12660, A0A371BCX0)
  D-glucose 6-phosphate + UDP-alpha-D-glucose = alpha,alpha-trehalose 6-phosphate + UDP + H(+) [RHEA:18889]
Member: trehalose-phosphatase (EC 3.1.3.12). Genes: otsB (DXH78_12655, A0A371BCM5)
  alpha,alpha-trehalose 6-phosphate + H2O = alpha,alpha-trehalose + phosphate [RHEA:23420]

Pathway: trehalose biosynthesis (glycan biosynthesis) in Undibacter mobilis.
